One subsystem of SRR22360836_bin.4 (ParkinsonLab/Chicken_microbiome), a genome-scale metabolic model of Massilicoli timonensis: 4 reactions and 2 genes.
The model file names no subsystems; reactions are grouped by the subsystem or pathway that their identifiers have in BiGG, VMH, KEGG or MetaCyc, so a group may be only a fragment of its pathway.

1. diphosphate phosphohydrolase, EC 3.6.1.1
   H2O + PPi → 2 Phosphate + H+  (cytosol)
   Genes: k141_54041_628_1488

2. Triphosphate phosphohydrolase, EC 3.6.1.1
   H2O + Triphosphate → PPi + Phosphate + H+  (cytosol)
   Genes: k141_54041_628_1488

3. AMP:diphosphate phospho-D-ribosyltransferase, EC 2.4.2.8
   PRPP + Adenine → PPi + H+ + AMP  (cytosol)
   Genes: k141_64502_528_1

4. GMP:diphosphate 5-phospho-alpha-D-ribosyltransferase, EC 2.4.2.22
   PRPP + Guanine → PPi + H+ + GMP  (cytosol)
   Genes: k141_64502_528_1

Genes: k141_54041_628_1488, k141_64502_528_1

Subsystem: (aminomethyl)phosphonate degradation